Pyruvate metabolism in Meiothermus silvanus DSM 9946
Subsystem of AGORA2 Meiothermus silvanus DSM 9946, a genome-scale metabolic model of Meiothermus silvanus DSM 9946, version 2.01. It holds 10 reactions and 18 genes.
Reactions are grouped by the subsystem they have in other AGORA2 strains.

1. aldehyde dehydrogenase (aminoacetaldehyde, nad[c]), EC 1.2.1.3
   Aminoacetaldehyde + H2O + NAD+ ⇌ Glycine + 2 H+ + NADH  (cytoplasm)
   Genes: MESIL_RS16610
   MetaNetX MNXR27865

2. Acetyl-CoA:carbon-dioxide ligase (ADP-forming), EC 6.4.1.2
   Acetyl-CoA + Carboxybiotin-carboxyl-carrier protein → Holocarboxylase (biotin covalent bound to Lys residue of apoC) + Malonyl-CoA  (cytoplasm)
   Genes: (MESIL_RS15920 or MESIL_RS01000) and (MESIL_RS15920 or MESIL_RS00995)
   MetaNetX MNXR48676

3. 2-Oxogluterate synthase, EC 1.2.4.2, 1.8.1.4, 2.3.1.61
   CO2 + NADH + Succinyl-CoA → 2-Oxoglutarate + CoA + NAD+  (cytoplasm)
   Genes: MESIL_RS09765 or MESIL_RS09775 or MESIL_RS09770
   MetaNetX MNXR595

4. alcohol dehydrogenase (glycerol), EC 1.1.1.1
   D-Glyceraldehyde + H+ + NADH ⇌ Glycerol + NAD+  (cytoplasm)
   Genes: MESIL_RS14440 or MESIL_RS00595 or MESIL_RS00780
   MetaNetX MNXR68334

5. Hydroxyacylglutathione Hydrolase, EC 3.1.2.6
   H2O + (R)-S-lactoylglutathionate(1-) → Reduced glutathione + H+ + D-lactate  (cytoplasm)
   Genes: MESIL_RS15960
   Rhea 25248; KEGG R01736; MetaNetX MNXR100353

6. Lactaldehyde Dehydrogenase, EC 1.2.1.22
   H2O + (S)-lactaldehyde + NAD+ → 2 H+ + L-lactate + NADH  (cytoplasm)
   Genes: MESIL_RS10460 or ((MESIL_RS14365 or MESIL_RS14730) and (MESIL_RS14730 or MESIL_RS14365))
   Rhea 14280; KEGG R01446; MetaNetX MNXR101018

7. Methylglyoxal Synthase, EC 4.2.3.3
   Dihydroxyacetone phosphate → methylglyoxal + phosphate  (cytoplasm)
   Genes: MESIL_RS05885
   Rhea 17940; KEGG R01016; MetaNetX MNXR101551

8. phosphoenolpyruvate carboxylase, reversible, EC 4.1.1.31
   H+ + Oxaloacetate + phosphate ⇌ CO2 + H2O + Phosphoenolpyruvate  (cytoplasm)
   Genes: MESIL_RS08325
   MetaNetX MNXR4381

9. phosphotransacetylase, EC 2.3.1.8
   Acetyl-CoA + phosphate ⇌ Acetyl phosphate + CoA  (cytoplasm)
   Genes: MESIL_RS11710
   MetaNetX MNXR4502

10. acylphosphatase (2), EC 3.6.1.7
   Acetyl phosphate + H2O → Acetate + H+ + phosphate  (cytoplasm)
   Genes: MESIL_RS11355
   MetaNetX MNXR461

Genes: MESIL_RS16610, MESIL_RS15920, MESIL_RS01000, MESIL_RS00995, MESIL_RS11355, MESIL_RS09765, MESIL_RS09775, MESIL_RS09770, MESIL_RS14440, MESIL_RS00595, MESIL_RS00780, MESIL_RS15960, MESIL_RS10460, MESIL_RS14365, MESIL_RS14730, MESIL_RS05885, MESIL_RS08325, MESIL_RS11710